Cysteine degradation

Organism: Lactuca sativa
Source: Plant Reactome R-LSA-1119612; GO: L-cysteine catabolic process (GO:0019448)

Inferred computationally, by protein orthology, from the curated rice pathway; names of forms and residue numbers follow that pathway's proteins.

Parent pathway: Amino acid catabolism

Steps (the source gives no order; links and order are inferred where one step's product is used by another):

(1) Formation of sulfite
S-sulfanylglutathione + H2O + O2 → sulfite(2-) + GSH
Takes place in: mitochondrial matrix
Catalysed by: Homologues of Sulfur dioxygenase, sulfur dioxygenase activity (EC 1.13.11.18)
Where:
  GSH = glutathione
  Homologues of Sulfur dioxygenase = any of gene-LSAT_0X2340, gene-LSAT_5X126060
Leads to: step 2

(2) Conversion of sulfite to sulfate
H2O + sulfite(2-) + O2 → H2O2 + SO4(2-)
Takes place in: mitochondrial matrix
Catalysed by: gene-LSAT_2X92941, sulfite oxidase activity (EC 1.8.3.1)
Where:
  SO4(2-) = sulfate

(3) Conversion of L-Cys to L-Ala
a protein L-cysteine + L-Cys → L-Ala + a protein-S-sulfanylcysteine
Takes place in: mitochondrial matrix
Catalysed by: gene-LSAT_2X81541, cysteine desulfurase activity (EC 2.8.1.7)
Where:
  L-Cys = L-cysteine zwitterion
  L-Ala = L-alanine zwitterion

(4) Conversion of L-Cys to sulfide
H2O + L-Cys → NH3 + S(2-) + PYR
Takes place in: peroxisomal matrix
Catalysed by: Homologues of L-cysteine desulfhydrase 2, L-cysteine desulfhydrase activity (EC 4.4.1.1)
Where:
  S(2-) = sulfide(2-)
  PYR = pyruvate
  Homologues of L-cysteine desulfhydrase 2 = any of gene-LSAT_9X82181, gene-LSAT_9X6640

(5) Conversion of L-Cys to sulfide
H2O + L-Cys → NH3 + PYR + S(2-)
Takes place in: cytosol
Catalysed by: Homologues of L-cysteine desulfhydrase 1, L-cysteine desulfhydrase activity (EC 4.4.1.1)
Where:
  Homologues of L-cysteine desulfhydrase 1 = any of gene-LSAT_9X82181, gene-LSAT_9X6640

(6) Conversion of 3-mercaptopyruvate to pyruvate
3MPYR + HCN → HSCN + PYR
Takes place in: mitochondrial matrix
Catalysed by: gene-LSAT_7X110680 [cytosol], 3-mercaptopyruvate sulfurtransferase activity (EC 2.8.1.2)
Where:
  3MPYR = 3-mercaptopyruvate
  HCN = hydrogen cyanide
  HSCN = thiocyanate

Participating genes (7): gene-LSAT_0X2340, gene-LSAT_2X81541, gene-LSAT_2X92941, gene-LSAT_5X126060, gene-LSAT_7X110680, gene-LSAT_9X6640, gene-LSAT_9X82181